Pentose phosphate pathway in Chlamydia felis Fe C 56
Subsystem of EMBL GEMs Chlamydia felis Fe C 56, a genome-scale metabolic model of Chlamydia felis Fe C 56. It holds 12 reactions and 9 genes.
The model file names no subsystems; reactions are grouped by the subsystem or pathway that their identifiers have in BiGG, VMH, KEGG or MetaCyc, so a group may be only a fragment of its pathway.

reaction | equation | compartment | EC | gene rule | PMID
Glucose 6-phosphate dehydrogenase | D-Glucose 6-phosphate + NADP+ <=> 6-phospho-D-glucono-1,5-lactone + H+ + NADPH | cytosol | 1.1.1.49 | WP_011458020.1 | -
6-phosphogluconolactonase | 6-phospho-D-glucono-1,5-lactone + H2O => 6-Phospho-D-gluconate + H+ | cytosol | 3.1.1.31 | WP_041468085.1 | -
Phosphogluconate dehydrogenase | 6-Phospho-D-gluconate + NADP+ => CO2 + NADPH + D-Ribulose 5-phosphate | cytosol | 1.1.1.44 | WP_011458128.1 | -
Ribulose 5-phosphate 3-epimerase | D-Ribulose 5-phosphate <=> D-Xylulose 5-phosphate | cytosol | 5.1.3.1 | WP_011458009.1 | -
Transketolase | Alpha-D-Ribose 5-phosphate + D-Xylulose 5-phosphate <=> Glyceraldehyde 3-phosphate + Sedoheptulose 7-phosphate | cytosol | 2.2.1.1 | WP_011457698.1 | -
Transaldolase | Glyceraldehyde 3-phosphate + Sedoheptulose 7-phosphate <=> D-Erythrose 4-phosphate + D-Fructose 6-phosphate | cytosol | 2.2.1.2 | WP_011457874.1 | -
Sedoheptulose 1,7-bisphosphate D-glyceraldehyde-3-phosphate-lyase | Sedoheptulose 1,7-bisphosphate <=> Dihydroxyacetone phosphate + D-Erythrose 4-phosphate | cytosol | 4.1.2.13 | - | -
Transketolase | D-Erythrose 4-phosphate + D-Xylulose 5-phosphate <=> D-Fructose 6-phosphate + Glyceraldehyde 3-phosphate | cytosol | 2.2.1.1 | WP_011457698.1 | -
Phosphofructokinase (s7p) | ATP + Sedoheptulose 7-phosphate => ADP + H+ + Sedoheptulose 1,7-bisphosphate | cytosol | 2.7.1.11 | WP_011457947.1 | -
Ribose-5-phosphate isomerase | Alpha-D-Ribose 5-phosphate <=> D-Ribulose 5-phosphate | cytosol | 5.3.1.6 | WP_011457923.1 | -
Glucose 6 phosphate isomerase | D-Glucose 6-phosphate <=> Beta D glucose 6 phosphate | cytosol | 5.3.1.9 | WP_011457833.1 | -
Beta-D-Glucose-6-phosphate NADP+ 1-oxoreductase | NADP+ + Beta D glucose 6 phosphate => 6-phospho-D-glucono-1,5-lactone + H+ + NADPH | cytosol | 1.1.1.49 | WP_011458020.1 | -